Membrane Lipid Metabolism in Thioclava indica DT23 4
Subsystem of EMBL GEMs Thioclava indica DT23 4, a genome-scale metabolic model of Thioclava indica DT23 4. It holds 58 reactions and 36 genes.
The model file names no subsystems; reactions are grouped by the subsystem or pathway that their identifiers have in BiGG, VMH, KEGG or MetaCyc, so a group may be only a fragment of its pathway.

1. Acyl-CoA dehydrogenase (butanoyl-CoA) (ACOAD1f), EC 1.3.99.3
   Butanoyl-CoA + FAD <-> Crotonoyl-CoA + FADH2  (cytosol)
   Genes: WP_038127447.1 or WP_038130098.1 or WP_038131720.1 or WP_038131798.1 or WP_038132133.1

2. 3-hydroxyacyl-CoA dehydratase (3-hydroxybutanoyl-CoA) (ECOAH1), EC 4.2.1.55
   (S)-3-Hydroxybutanoyl-CoA <-> Crotonoyl-CoA + H2O  (cytosol)
   Genes: WP_038127021.1 or WP_038127307.1 or WP_038127452.1 or WP_038127938.1 or WP_038130420.1 or WP_051697284.1

3. Acyl-CoA dehydrogenase (hexanoyl-CoA) (ACOAD2f), EC 1.3.99.3
   FAD + Hexanoyl-CoA (n-C6:0CoA) <-> FADH2 + Trans-Hex-2-enoyl-CoA  (cytosol)
   Genes: WP_038127447.1 or WP_038130098.1 or WP_038131720.1 or WP_038131798.1 or WP_038132133.1

4. 3-hydroxyacyl-CoA dehydratase (3-hydroxyhexanoyl-CoA) (ECOAH2), EC 4.2.1.74
   (S)-3-Hydroxyhexanoyl-CoA <-> H2O + Trans-Hex-2-enoyl-CoA  (cytosol)
   Genes: WP_038127021.1 or WP_038127452.1 or WP_038127938.1 or WP_038130420.1 or WP_051697284.1

5. Acyl-CoA dehydrogenase (octanoyl-CoA) (ACOAD3f), EC 1.3.99.3
   FAD + Octanoyl-CoA (n-C8:0CoA) <-> FADH2 + Trans-Oct-2-enoyl-CoA  (cytosol)
   Genes: WP_038127447.1 or WP_038130098.1 or WP_038131798.1 or WP_038132133.1

6. 3-hydroxyacyl-CoA dehydratase (3-hydroxyoctanoyl-CoA) (ECOAH3), EC 4.2.1.74
   (S)-3-Hydroxyoctanoyl-CoA <-> H2O + Trans-Oct-2-enoyl-CoA  (cytosol)
   Genes: WP_038127021.1 or WP_038127452.1 or WP_038127938.1 or WP_038130420.1 or WP_051697284.1

7. Acyl-CoA dehydrogenase (dodecanoyl-CoA) (ACOAD5f), EC 1.3.99.3
   Dodecanoyl-CoA (n-C12:0CoA) + FAD -> Trans-Dodec-2-enoyl-CoA + FADH2  (cytosol)
   Genes: WP_038127447.1 or WP_038130098.1 or WP_038131798.1 or WP_038132133.1

8. 3-hydroxyacyl-CoA dehydratase (3-hydroxydodecanoyl-CoA) (ECOAH5), EC 4.2.1.74
   (S)-3-Hydroxydodecanoyl-CoA <-> Trans-Dodec-2-enoyl-CoA + H2O  (cytosol)
   Genes: WP_038127021.1 or WP_038127452.1 or WP_038130420.1 or WP_051697284.1

9. Acyl-CoA dehydrogenase (tetradecanoyl-CoA) (ACOAD6f), EC 1.3.99.3
   FAD + Tetradecanoyl-CoA (n-C14:0CoA) <-> FADH2 + Trans-Tetradec-2-enoyl-CoA  (cytosol)
   Genes: WP_038127447.1 or WP_038130098.1 or WP_038131798.1 or WP_038132133.1

10. 3-cis-2-trans-enoyl-CoA isomerase (CTECOAI6), EC 5.3.3.8
   Tetradecenoyl-CoA (n-C14:1CoA) <-> Trans-Tetradec-2-enoyl-CoA  (cytosol)
   Genes: WP_038127021.1 or WP_038127452.1 or WP_051697284.1 or WP_081847057.1

11. 3-hydroxyacyl-CoA dehydratase (3-hydroxytetradecanoyl-CoA) (ECOAH6), EC 4.2.1.74
   (S)-3-Hydroxytetradecanoyl-CoA <-> H2O + Trans-Tetradec-2-enoyl-CoA  (cytosol)
   Genes: WP_038127021.1 or WP_038127452.1 or WP_038127938.1 or WP_038130420.1 or WP_051697284.1

12. Acyl-CoA dehydrogenase (octadecanoyl-CoA) (ACOAD8f)
   FAD + Stearoyl-CoA (n-C18:0CoA) <-> FADH2 + Trans-Octadec-2-enoyl-CoA  (cytosol)
   Genes: WP_038127447.1 or WP_038130098.1 or WP_038131798.1 or WP_038132133.1

13. 3-cis-2-trans-enoyl-CoA isomerase (CTECOAI8), EC 5.3.3.8
   Octadecenoyl-CoA (n-C18:1CoA) <-> Trans-Octadec-2-enoyl-CoA  (cytosol)
   Genes: WP_038127021.1 or WP_038127452.1 or WP_051697284.1 or WP_081847057.1

14. 3-hydroxyacyl-CoA dehydratase (3-hydroxyoctadecanoyl-CoA) (ECOAH8), EC 4.2.1.134
   (S)-3-Hydroxyoctadecanoyl-CoA <-> H2O + Trans-Octadec-2-enoyl-CoA  (cytosol)
   Genes: WP_038127021.1 or WP_038127452.1 or WP_051697284.1

15. 3-cis-2-trans-enoyl-CoA isomerase (CTECOAI7), EC 5.3.3.8
   Hexadecenoyl-CoA (n-C16:1CoA) <-> Trans-Hexadec-2-enoyl-CoA  (cytosol)
   Genes: WP_038127021.1 or WP_038127452.1 or WP_051697284.1 or WP_081847057.1

16. Acyl-CoA dehydrogenase (hexadecanoyl-CoA) (ACOAD7f), EC 1.3.99.3
   FAD + Palmitoyl-CoA (n-C16:0CoA) <-> FADH2 + Trans-Hexadec-2-enoyl-CoA  (cytosol)
   Genes: WP_038127447.1 or WP_038130098.1 or WP_038131798.1 or WP_038132133.1

17. 3-hydroxyacyl-CoA dehydratase (3-hydroxyhexadecanoyl-CoA) (ECOAH7), EC 4.2.1.74
   (S)-3-Hydroxyhexadecanoyl-CoA <-> H2O + Trans-Hexadec-2-enoyl-CoA  (cytosol)
   Genes: WP_038127021.1 or WP_038127452.1 or WP_038127938.1 or WP_038130420.1 or WP_051697284.1

18. Acetyl-CoA C-acetyltransferase (ACACT1r), EC 2.3.1.9
   2 Acetyl-CoA <-> Acetoacetyl-CoA + CoA  (cytosol)
   Genes: WP_038127449.1 or WP_038127831.1 or WP_038131674.1 or WP_038131804.1 or WP_038131903.1 or WP_038132482.1

19. 3-hydroxyacyl-CoA dehydrogenase (acetoacetyl-CoA) (HACD1), EC 1.1.1.35
   Acetoacetyl-CoA + H+ + NADH <-> (S)-3-Hydroxybutanoyl-CoA + NAD+  (cytosol)
   Genes: WP_038127452.1 or WP_038133121.1

20. 3-hydroxyacyl-CoA dehydrogenase (acetoacetyl-CoA) (HACD1i), EC 1.1.1.35
   (S)-3-Hydroxybutanoyl-CoA + NAD+ -> Acetoacetyl-CoA + H+ + NADH  (cytosol)
   Genes: WP_038127307.1 or WP_038127452.1 or WP_038131723.1 or WP_081847057.1

21. 3-ketoacyl-CoA thiolase (KAT1), EC 2.3.1.9
   Acetoacetyl-CoA + CoA -> 2 Acetyl-CoA  (cytosol)
   Genes: WP_038127449.1 or WP_038131721.1

22. Acetyl-CoA C-acyltransferase (butanoyl-CoA) (r) (ACACT2r), EC 2.3.1.9
   Acetyl-CoA + Butanoyl-CoA <-> 3-Oxohexanoyl-CoA + CoA  (cytosol)
   Genes: WP_038127449.1 or WP_038131674.1 or WP_038131804.1

23. 3-hydroxyacyl-CoA dehydrogenase (3-oxohexanoyl-CoA) (HACD2), EC 1.1.1.35
   3-Oxohexanoyl-CoA + H+ + NADH <-> (S)-3-Hydroxyhexanoyl-CoA + NAD+  (cytosol)
   Genes: WP_038127452.1 or WP_038133121.1

24. 3-hydroxyacyl-CoA dehydrogenase (3-oxohexanoyl-CoA) (HACD2i), EC 1.1.1.35
   (S)-3-Hydroxyhexanoyl-CoA + NAD+ -> 3-Oxohexanoyl-CoA + H+ + NADH  (cytosol)
   Genes: WP_038127452.1 or WP_038131723.1 or WP_081847057.1

25. Acetyl-CoA C-acyltransferase (hexanoyl-CoA) (r) (ACACT3r), EC 2.3.1.9
   Acetyl-CoA + Hexanoyl-CoA (n-C6:0CoA) <-> 3-Oxooctanoyl-CoA + CoA  (cytosol)
   Genes: WP_038127449.1 or WP_038131804.1

26. 3-hydroxyacyl-CoA dehydrogenase (3-oxooctanoyl-CoA) (HACD3), EC 1.1.1.35
   3-Oxooctanoyl-CoA + H+ + NADH <-> (S)-3-Hydroxyoctanoyl-CoA + NAD+  (cytosol)
   Genes: WP_038127452.1 or WP_038133121.1

27. 3-hydroxyacyl-CoA dehydrogenase (3-oxooctanoyl-CoA) (HACD3i), EC 1.1.1.35
   (S)-3-Hydroxyoctanoyl-CoA + NAD+ -> 3-Oxooctanoyl-CoA + H+ + NADH  (cytosol)
   Genes: WP_038127452.1 or WP_038131723.1 or WP_081847057.1

28. Acetyl-CoA C-acyltransferase (octanoyl-CoA) (r) (ACACT4r), EC 2.3.1.9
   Acetyl-CoA + Octanoyl-CoA (n-C8:0CoA) <-> 3-Oxodecanoyl-CoA + CoA  (cytosol)
   Genes: WP_038127449.1 or WP_038131804.1

29. 3-hydroxyacyl-CoA dehydrogenase (3-oxodecanoyl-CoA) (HACD4), EC 1.1.1.35
   3-Oxodecanoyl-CoA + H+ + NADH <-> (S)-3-Hydroxydecanoyl-CoA + NAD+  (cytosol)
   Genes: WP_038127452.1 or WP_038133121.1

30. 3-hydroxyacyl-CoA dehydratase (3-hydroxydecanoyl-CoA) (ECOAH4), EC 4.2.1.74
   (S)-3-Hydroxydecanoyl-CoA <-> Trans-Dec-2-enoyl-CoA + H2O  (cytosol)
   Genes: WP_038127021.1 or WP_038127452.1 or WP_038127938.1 or WP_038130420.1 or WP_051697284.1

31. Acyl-CoA dehydrogenase (decanoyl-CoA) (ACOAD4f), EC 1.3.99.3
   Decanoyl-CoA (n-C10:0CoA) + FAD <-> Trans-Dec-2-enoyl-CoA + FADH2  (cytosol)
   Genes: WP_038127447.1 or WP_038130098.1 or WP_038131798.1 or WP_038132133.1

32. 3-hydroxyacyl-CoA dehydrogenase (3-oxodecanoyl-CoA) (HACD4i), EC 1.1.1.35
   (S)-3-Hydroxydecanoyl-CoA + NAD+ -> 3-Oxodecanoyl-CoA + H+ + NADH  (cytosol)
   Genes: WP_038127452.1 or WP_038131723.1 or WP_081847057.1

33. Acetyl-CoA C-acyltransferase (dodecanoyl-CoA) (r) (ACACT6r), EC 2.3.1.9
   Acetyl-CoA + Dodecanoyl-CoA (n-C12:0CoA) <-> 3-Oxotetradecanoyl-CoA + CoA  (cytosol)
   Genes: WP_038127449.1 or WP_038131804.1

34. 3-hydroxyacyl-CoA dehydrogenase (3-oxotetradecanoyl-CoA) (HACD6), EC 1.1.1.35
   3-Oxotetradecanoyl-CoA + H+ + NADH <-> (S)-3-Hydroxytetradecanoyl-CoA + NAD+  (cytosol)
   Genes: WP_038127452.1 or WP_038133121.1

35. 3-hydroxyacyl-CoA dehydrogenase (3-oxotetradecanoyl-CoA) (HACD6i), EC 1.1.1.35
   (S)-3-Hydroxytetradecanoyl-CoA + NAD+ -> 3-Oxotetradecanoyl-CoA + H+ + NADH  (cytosol)
   Genes: WP_038127452.1 or WP_038131723.1 or WP_081847057.1

36. Acetyl-CoA C-acyltransferase (tetradecanoyl-CoA) (r) (ACACT7r), EC 2.3.1.9
   Acetyl-CoA + Tetradecanoyl-CoA (n-C14:0CoA) <-> 3-Oxohexadecanoyl-CoA + CoA  (cytosol)
   Genes: WP_038127449.1 or WP_038131804.1

37. 3-hydroxyacyl-CoA dehydrogenase (3-oxohexadecanoyl-CoA) (HACD7), EC 1.1.1.35
   3-Oxohexadecanoyl-CoA + H+ + NADH <-> (S)-3-Hydroxyhexadecanoyl-CoA + NAD+  (cytosol)
   Genes: WP_038127452.1 or WP_038133121.1

38. 3-hydroxyacyl-CoA dehydrogenase (3-oxohexadecanoyl-CoA) (HACD7i), EC 1.1.1.35
   (S)-3-Hydroxyhexadecanoyl-CoA + NAD+ -> 3-Oxohexadecanoyl-CoA + H+ + NADH  (cytosol)
   Genes: WP_038127452.1 or WP_038131723.1 or WP_081847057.1

39. Acetyl-CoA acyltransferase (hexadecanoyl-CoA), (r) (ACACT8r)
   3-Oxooctadecanoyl-CoA + CoA <-> Acetyl-CoA + Palmitoyl-CoA (n-C16:0CoA)  (cytosol)
   Genes: WP_038127449.1 or WP_038131804.1

40. Acetyl-CoA carboxylase (ACCOAC), EC 6.4.1.2
   Acetyl-CoA + ATP + Bicarbonate -> ADP + H+ + Malonyl-CoA + Phosphate  (cytosol)
   Genes: WP_038129649.1 and WP_038129651.1 and WP_038131666.1 and WP_038133387.1

41. Malonyl-CoA-ACP transacylase (MCOATA), EC 2.3.1.86
   Acyl carrier protein + Malonyl-CoA <-> CoA + Malonyl-[acyl-carrier protein]  (cytosol)
   Genes: WP_038131098.1 or (WP_038061267.1 and WP_038131098.1)

42. Fatty acid biosynthesis (n-C12:0) (C120SN)
   Acetoacetyl-ACP + 14 H+ + 4 Malonyl-[acyl-carrier protein] + 10 NADPH -> 4 Acyl carrier protein + 4 CO2 + Dodecanoyl-ACP (n-C12:0ACP) + 5 H2O + 10 NADP+  (cytosol)
   Genes: (WP_038127395.1 and WP_038127466.1 and WP_038127757.1 and WP_038131099.1) or (WP_038127395.1 and WP_038127466.1 and WP_038131099.1 and WP_038131100.1)

43. Acetyl-CoA ACP transacylase (ACOATA), EC 2.3.1.86
   Acyl carrier protein + Acetyl-CoA <-> Acetyl-ACP + CoA  (cytosol)
   Genes: WP_038127757.1 or WP_038129489.1 or WP_038131100.1 or WP_038131393.1 or (WP_038061267.1 and WP_038129489.1) or (WP_038061267.1 and WP_038131393.1)

44. Beta-ketoacyl-ACP synthase (KAS14), EC 2.3.1.86
   Acetyl-ACP + H+ + Malonyl-[acyl-carrier protein] -> Acyl carrier protein + Acetoacetyl-ACP + CO2  (cytosol)
   Genes: WP_038127757.1 or WP_038129489.1 or WP_038130948.1 or WP_038131100.1 or WP_038131393.1

45. Fatty acid biosynthesis (n-C14:0) (C140SN)
   Acetoacetyl-ACP + 17 H+ + 5 Malonyl-[acyl-carrier protein] + 12 NADPH -> 5 Acyl carrier protein + 5 CO2 + 6 H2O + Myristoyl-ACP (n-C14:0ACP) + 12 NADP+  (cytosol)
   Genes: (WP_038127395.1 and WP_038127466.1 and WP_038127757.1 and WP_038131099.1) or (WP_038127395.1 and WP_038127466.1 and WP_038131099.1 and WP_038131100.1)

46. Phosphatidic acid synthase (Ecoli) (PASYN_EC)
   Glycerol 3-phosphate + 0.14 Cis-hexadec-9-enoyl-[acyl-carrier protein] (n-C16:1) + 0.04 Myristoyl-ACP (n-C14:0ACP) + Cis-octadec-11-enoyl-[acyl-carrier protein] (n-C18:1) + 0.72 Palmitoyl-ACP (n-C16:0ACP) + 0.1 Cis-tetradec-7-enoyl-[acyl-carrier protein] (n-C14:1) -> 2 Acyl carrier protein + 0.02 Phosphatidate (E.coli)  (cytosol)

47. CDP-Diacylglycerol synthetase (Ecoli) (DASYN_EC)
   CTP + H+ + 0.02 Phosphatidate (E.coli) <-> Diphosphate + 0.02 CDPdiacylglycerol (E coli)  (cytosol)
   Genes: WP_038130928.1

48. Phosphatidylserine syntase (Ecoli) (PSSA_EC)
   L-Serine + 0.02 CDPdiacylglycerol (E coli) <-> CMP + H+ + 0.02 Phosphatidylserine (Ecoli)  (cytosol)

49. Phosphatidylserine decarboxylase (Ecoli) (PSD_EC), EC 4.1.1.65
   H+ + 0.02 Phosphatidylserine (Ecoli) -> CO2 + 0.02 Phosphatidylethanolamine (ecoli)  (cytosol)

50. Fatty acid biosynthesis (n-C16:0) (C160SN)
   Acetoacetyl-ACP + 20 H+ + 6 Malonyl-[acyl-carrier protein] + 14 NADPH -> 6 Acyl carrier protein + 6 CO2 + 7 H2O + 14 NADP+ + Palmitoyl-ACP (n-C16:0ACP)  (cytosol)
   Genes: (WP_038127395.1 and WP_038127466.1 and WP_038127757.1 and WP_038131099.1) or (WP_038127395.1 and WP_038127466.1 and WP_038131099.1 and WP_038131100.1)

51. 3-hydroxy-myristoyl-ACP synthesis (KAS16)
   Dodecanoyl-ACP (n-C12:0ACP) + 2 H+ + Malonyl-[acyl-carrier protein] + NADPH -> (R)-3-Hydroxytetradecanoyl-[acyl-carrier protein] + Acyl carrier protein + CO2 + NADP+  (cytosol)
   Genes: (WP_038127757.1 and WP_038131099.1) or (WP_038131099.1 and WP_038131100.1)

52. Beta-ketoacyl-ACP synthase (2) (KAS15), EC 2.3.1.180
   Acetyl-CoA + H+ + Malonyl-[acyl-carrier protein] -> Acetoacetyl-ACP + CO2 + CoA  (cytosol)
   Genes: WP_038129489.1 or WP_038131100.1 or WP_038131393.1

53. Malonyl-ACP decarboxylase (MACPD), EC 4.1.1.87
   H+ + Malonyl-[acyl-carrier protein] -> Acetyl-ACP + CO2  (cytosol)
   Genes: WP_038127757.1 or WP_038130948.1 or WP_038131100.1 or WP_038131393.1

54. Acetyl-CoA C-acyltransferase (decanoyl-CoA) (r) (ACACT5r), EC 2.3.1.9
   3-Oxododecanoyl-CoA + CoA -> Acetyl-CoA + Decanoyl-CoA (n-C10:0CoA)  (cytosol)
   Genes: WP_038127449.1 or WP_038131804.1

55. 3-hydroxyacyl-CoA dehydrogenase (3-oxododecanoyl-CoA) (HACD5), EC 1.1.1.35
   3-Oxododecanoyl-CoA + H+ + NADH <-> (S)-3-Hydroxydodecanoyl-CoA + NAD+  (cytosol)
   Genes: WP_038127452.1 or WP_038133121.1

56. 3-hydroxyacyl-CoA dehydrogenase (3-oxododecanoyl-CoA) (HACD5i), EC 1.1.1.35
   (S)-3-Hydroxydodecanoyl-CoA + NAD+ -> 3-Oxododecanoyl-CoA + H+ + NADH  (cytosol)
   Genes: WP_038127452.1 or WP_038131723.1 or WP_081847057.1

57. 3-hydroxyacyl-CoA dehydrogenase (3-oxooctadecanoyl-CoA), peroxisomal (HACD8), EC 1.1.1.35
   3-Oxooctadecanoyl-CoA + H+ + NADH <-> (S)-3-Hydroxyoctadecanoyl-CoA + NAD+  (cytosol)
   Genes: WP_038127452.1 or WP_038133121.1

58. 3-hydroxyacyl-CoA dehydrogenase (3-oxooctadecanoyl-CoA) (HACD8i), EC 1.1.1.35
   (S)-3-Hydroxyoctadecanoyl-CoA + NAD+ -> 3-Oxooctadecanoyl-CoA + H+ + NADH  (cytosol)
   Genes: WP_038127452.1 or WP_081847057.1